Organism: Microbotryum silenes-dioicae. Proteins placed by automatic annotation (unreviewed entries).

Sub-pathway: succinate from succinyl-CoA (ligase route)
Step 1 of 1: succinate--CoA ligase (ADP-forming) (EC 6.2.1.5). Genes: BQ5605_C004g02820 (BQ5605_C004G02820, A0A2X0M8W5), BQ5605_C004g02811 (BQ5605_C004G02811, A0A2X0P4F2)
  succinate + ATP + CoA = succinyl-CoA + ADP + phosphate [RHEA:17661]

Sub-pathway: fumarate from succinate (eukaryal route)
Step 1 of 1: succinate dehydrogenase (EC 1.3.5.1). Genes: BQ5605_C034g11278 (BQ5605_C034G11278, A0A2X0MK26)
  a quinone + succinate = fumarate + a quinol [RHEA:40523]

Pathway: tricarboxylic acid cycle (carbohydrate metabolism) in Microbotryum silenes-dioicae.
